Non-homologous end-joining - Perognathus longimembris pacificus (Pacific pocket mouse)
KEGG pathway plop03450
Organism: Perognathus longimembris pacificus (Pacific pocket mouse) (Eukaryotes > Animals > Mammals > Rodents)
Genes are placed on KEGG's reference pathway by orthology. The organism may not use every step.
Class: Genetic Information Processing > Replication and repair

Genes:
  Dntt (125342944): DNA nucleotidylexotransferase [K00977; EC 2.7.7.31]
  Poll (125346140): DNA polymerase lambda [K03512; EC 2.7.7.7, 4.2.99.-]
  125340291: DNA polymerase mu [K03513; EC 2.7.7.7]
  Polm (125346602): DNA polymerase mu [K03513; EC 2.7.7.7]
  Fen1 (125362343): flap endonuclease 1 [K04799; EC 3.1.-.-]
  Prkdc (125366754): DNA-dependent protein kinase catalytic subunit [K06642; EC 2.7.11.1]
  Lig4 (125348111): DNA ligase 4 [K10777; EC 6.5.1.1]
  Mre11 (125350784): double-strand break repair protein MRE11 [K10865]
  Rad50 (125341922): DNA repair protein RAD50 [K10866; EC 3.6.-.-]
  Xrcc6 (125357789): ATP-dependent DNA helicase 2 subunit 1 [K10884]
  Xrcc5 (125350327): ATP-dependent DNA helicase 2 subunit 2 [K10885]
  Xrcc4 (125339807): DNA-repair protein XRCC4 [K10886]
  Dclre1c (125366780): DNA cross-link repair 1C protein [K10887; EC 3.1.-.-]
  Nhej1 (125350289): non-homologous end-joining factor 1 [K10980]
